AGORA2 Providencia stuartii MRSN 2154: genome-scale metabolic model of Providencia stuartii MRSN 2154 (version 2.01)
AGORA2 reconstructs the metabolism of human-associated microbes: drafts from KBase/ModelSEED refined with the DEMETER pipeline (Heinken et al. 2023, PMID 36658342).

The model has 2133 reactions, 1969 metabolites and 1250 genes. Metabolites by compartment: cytoplasm 1613, extracellular 178, periplasm 178.
Reactions are grouped by the subsystem they have in other AGORA2 strains.

Subsystems (reactions, genes):
- Transport, periplasmatic: 371, 0
- Exchange/demand reaction: 195, 110
- Glycerophospholipid metabolism: 188, 64
- Fatty acid synthesis: 161, 22
- Nucleotide interconversion: 85, 75
- Arginine and proline metabolism: 39, 51
- Xenobiotics metabolism: 38, 33
- Cell wall biosynthesis: 37, 31
- Glycolysis/gluconeogenesis: 36, 52
- Valine, leucine, and isoleucine metabolism: 33, 41
- Respiration: 33, 18
- Methionine and cysteine metabolism: 30, 38
- Lipopolysaccharide biosynthesis: 30, 34
- Folate metabolism: 29, 35
- Pyruvate metabolism: 27, 50
- Glycine, serine, alanine, and threonine metabolism: 25, 36
- Pentose phosphate pathway: 25, 47
- Ubiquinone and other terpenoid-quinone biosynthesis: 23, 16
- Citric acid cycle: 23, 40
- Pyrimidine synthesis: 23, 20
- Flavonoid, isoflavonoid, and polyphenol metabolism: 22, 20
- NAD metabolism: 21, 26
- Pentose and glucuronate interconversions: 19, 28
- Fructose and mannose metabolism: 19, 33
- Peptide metabolism: 19, 9
- Histidine metabolism: 19, 29
- Terpenoid backbone biosynthesis: 19, 18
- Pyrimidine catabolism: 18, 18
- Tyrosine metabolism: 18, 29
- Lysine metabolism: 18, 23
- Fatty acid oxidation: 18, 19
- Inositol phosphate metabolism: 17, 18
- Biotin metabolism: 17, 10
- Tryptophan metabolism: 17, 26
- Miscellaneous: 17, 27
- Phenylalanine metabolism: 17, 27
- Aminosugar metabolism: 16, 32
- Glyoxylate and dicarboxylate metabolism: 15, 30
- Vitamin B12 metabolism: 15, 9
- Propanoate metabolism: 14, 26
- Vitamin B6 metabolism: 14, 19
- Purine catabolism: 14, 22
- Thiamine metabolism: 14, 21
- Vitamin B2 metabolism: 14, 13
- CoA synthesis: 13, 11
- Purine synthesis: 13, 15
- Glutathione metabolism: 11, 20
- Sulfur metabolism: 11, 18
- Alanine and aspartate metabolism: 11, 16
- Glutamate metabolism: 11, 14
- Butanoate metabolism: 10, 10
- Urea cycle: 9, 15
- Heme synthesis: 9, 11
- Beta-alanine metabolism: 8, 19
- Galactose metabolism: 8, 17
- Aminobenzoate degradation: 7, 9
- Vitamin A metabolism: 7, 7
- Starch and sucrose metabolism: 7, 11
- Nucleotide sugar metabolism: 6, 11
- Ascorbate and aldarate metabolism: 5, 6
- Fluorobenzoate degradation: 5, 1
- Nucleotide salvage pathway: 5, 8
- Drug metabolism: 5, 1
- Cholesterol metabolism: 5, 8
- Unassigned: 5, 6
- Toluene degradation: 4, 5
- Benzoate degradation: 4, 2
- Phenylpropanoid biosynthesis: 4, 2
- Bile acid metabolism: 4, 4
- Squalene and cholesterol synthesis: 4, 8
- Methane metabolism: 4, 2
- O-glycan degradation: 4, 2
- Sphingolipid metabolism: 4, 5
- Zeatin biosynthesis: 3, 4
- N-glycan degradation: 3, 4
- Geraniol degradation: 3, 8
- Nitrogen metabolism: 3, 3
- Fatty acid biosynthesis: 3, 3
- Taurine and hypotaurine metabolism: 3, 5
- Others: 3, 4
- D-Arginine and D-ornithine metabolism: 3, 3
- Selenoamino acid metabolism: 3, 5
- ROS detoxification: 3, 7
- Chlorocyclohexane and chlorobenzene degradation: 2, 1
- Plant polysaccharide degradation: 2, 3
- Steroid metabolism: 2, 4
- Atrazine degradation: 2, 4
- Transport, extracellular: 2, 2
- Nicotine degradation: 2, 2
- tRNA Charging: 2, 3
- Naphthalene degradation: 2, 2
- Histone phosphorylation: 2, 4
- Limonene and pinene degradation: 2, 3
- Isoquinoline alkaloid biosynthesis: 2, 2
- Xylene degradation: 1, 1
- Carbon fixation pathways in prokaryotes: 1, 3
- Tropane, piperidine and pyridine alkaloid biosynthesis: 1, 1
- Glycine, serine and threonine metabolism: 1, 2
- Ether lipid metabolism: 1, 1
- C5-branched dibasic acid metabolism: 1, 2
- Diphthamide synthesis: 1, 1
- Tetrahydrobiopterin metabolism: 1, 1
- Biosynthesis of siderophore group nonribosomal peptides: 1, 2
- Cyanoamino acid metabolism: 1, 2
- Oxidative phosphorylation: 1, 2
- Phosphatidylinositol phosphate metabolism: 1, 1
- Carbon fixation in photosynthetic organisms: 1, 1
- CoA catabolism: 1, 1
- Bile acid synthesis: 1, 2
- Reactions with no subsystem: 1, 0